Sec pathway in TM7 phylum oral taxon 349 PM007

Genome GCA_018127705.1 (Other_Bacteria); 5 of 9 orthologous groups present.

- SecA, Preprotein translocase subunit SecA (COG0653): J5A52_04200 (QUB37319.1, 875 aa)
- SecE, Preprotein translocase subunit SecE (COG0690): J5A52_02565 (QUB37995.1, 62 aa)
- SecG, Protein translocase subunit SecG (COG1314): J5A52_01845 (QUB37823.1, 77 aa)
- SecY, Preprotein translocase subunit SecY (COG0201): J5A52_02390 (QUB37913.1, 495 aa)
- YidC, Membrane protein insertase Oxa1/YidC/SpoIIIJ (COG0706): J5A52_00315 (QUB37553.1, 314 aa)
Not found in this genome: SecB (COG1952), Srp (COG0541), FtsY (COG0552), Oxa1 (COG1422)
